A KEGG organism pathway
Organism: Porphyromonas sp. oral taxon 275 (Prokaryotes > Bacteria > Bacteroidota > Porphyromonas)
The steps and any description are KEGG's general ones. This genome's genes are matched to them by orthology.

Reaction sequence 1 (genes listed for only part of it):
(1) Phosphatidate => CDP-diacylglycerol. Reaction R01799. No gene is listed for this step.
(2) CDP-diacylglycerol => Phosphatidylserine. CDP-diacylglycerol + L-Serine <=> CMP + Phosphatidylserine (R01800, EC 2.7.8.8). Catalysed by CDP-diacylglycerol---serine O-phosphatidyltransferase: J4862_00350.
(3) Phosphatidylserine => Phosphatidylethanolamine. Phosphatidylserine <=> Phosphatidylethanolamine + CO2 (R02055, EC 4.1.1.65). Catalysed by phosphatidylserine decarboxylase: J4862_00345.

Further reactions:
sn-Glycerol 3-phosphate <=> Glycerone phosphate. sn-Glycerol 3-phosphate + NAD+ <=> Glycerone phosphate + NADH + H+ (R00842, EC 1.1.1.94). Catalysed by glycerol-3-phosphate dehydrogenase (NAD(P)+): J4862_03025.
sn-Glycerol 3-phosphate <=> Glycerone phosphate. sn-Glycerol 3-phosphate + NADP+ <=> Glycerone phosphate + NADPH + H+ (R00844, EC 1.1.1.94). Catalysed by glycerol-3-phosphate dehydrogenase (NAD(P)+): J4862_03025.
Phosphatidylglycerol => Cardiolipin. 2 Phosphatidylglycerol <=> Cardiolipin + Glycerol (R07390, EC 2.7.8.-). Catalysed by cardiolipin synthase A/B: cls (J4862_03490).

The pathway described above: Glycerophospholipid metabolism - Porphyromonas sp. oral taxon 275
KEGG pathway porp00564
Class: Metabolism > Lipid metabolism
